Dimethylallyl diphosphate biosynthesis in Johnsonella ignava ATCC 51276

Class: Isoprenoid biosynthesis. Proteins placed by automatic annotation (unreviewed entries).

Sub-pathway: dimethylallyl diphosphate from (2E)-4-hydroxy-3-methylbutenyl diphosphate
Step 1 of 1: 4-hydroxy-3-methylbut-2-enyl diphosphate reductase (EC 1.17.7.4). Genes: ispH (HMPREF9333_00371, G5GFN2)
  isopentenyl diphosphate + 2 oxidized [2Fe-2S]-[ferredoxin] + H2O = (2E)-4-hydroxy-3-methylbut-2-enyl diphosphate + 2 reduced [2Fe-2S]-[ferredoxin] + 2 H(+) [RHEA:24488]
  dimethylallyl diphosphate + 2 oxidized [2Fe-2S]-[ferredoxin] + H2O = (2E)-4-hydroxy-3-methylbut-2-enyl diphosphate + 2 reduced [2Fe-2S]-[ferredoxin] + 2 H(+) [RHEA:24825]
